Organism: Prasinoderma coloniale
Source: MapMan bin assignment (PLAZA 5.0)

Genes assigned to this bin (1):
- PRCOL_00003735

MapMan bin: Protein biosynthesis > ribosome biogenesis > large ribosomal subunit (LSU) > LSU processome > pre-60S ribosomal subunit nuclear export > export factor (Bud20)
Identifier: 17.1.2.2.2.3
Parent bin: Protein biosynthesis > ribosome biogenesis > large ribosomal subunit (LSU) > LSU processome > pre-60S ribosomal subunit nuclear export
